Pathway: O-Antigen nucleotide sugar biosynthesis - Bacillus glycinifermentans
KEGG pathway bgy00541
Organism: Bacillus glycinifermentans (Prokaryotes > Bacteria > Bacilli > Bacillus)
The steps and any description are KEGG's general ones. This genome's genes are matched to them by orthology.
Class: Metabolism > Glycan biosynthesis and metabolism

Reactions
UDP-N-acetyl-alpha-D-glucosamine => UDP-2-acetamido-2,6-dideoxy-beta-L-arabino-hexos-4-ulose. UDP-N-acetyl-alpha-D-glucosamine <=> UDP-2-acetamido-2,6-dideoxy-beta-L-arabino-hexos-4-ulose + H2O (R09697, EC 4.2.1.115). Catalysed by UDP-N-acetylglucosamine 4,6-dehydratase: BGLY_2435.
UDP-glucose => UDP-glucuronate. UDP-glucose + H2O + 2 NAD+ <=> UDP-glucuronate + 2 NADH + 2 H+ (R00286, EC 1.1.1.22). Catalysed by UDPglucose 6-dehydrogenase: tuaD (BGLY_4199), BGLY_4256.
UDP-N-acetyl-alpha-D-glucosamine => UDP-N-acetyl-2-amino-2-deoxy-D-glucuronate. UDP-N-acetyl-alpha-D-glucosamine + 2 NAD+ + H2O <=> UDP-N-acetyl-2-amino-2-deoxy-D-glucuronate + 2 NADH + 2 H+ (R00421, EC 1.1.1.136). Catalysed by UDP-N-acetyl-D-glucosamine dehydrogenase: BGLY_0829.
UDP-N-acetyl-2-amino-2-deoxy-D-glucuronate => UDP-2-acetamido-2-deoxy-alpha-D-ribo-hex-3-uluronate. UDP-N-acetyl-2-amino-2-deoxy-D-glucuronate + NAD+ <=> UDP-2-acetamido-2-deoxy-alpha-D-ribo-hex-3-uluronate + NADH + H+ (R10140, EC 1.1.1.335). Catalysed by UDP-N-acetyl-2-amino-2-deoxyglucuronate dehydrogenase: BGLY_0828.
dTDP-4-dehydro-beta-L-rhamnose => dTDP-L-rhamnose. dTDP-L-rhamnose + NADP+ <=> dTDP-4-dehydro-beta-L-rhamnose + NADPH + H+ (R02777, EC 1.1.1.133). Catalysed by dTDP-4-dehydrorhamnose reductase: BGLY_4502.
UDP-N-acetyl-alpha-D-glucosamine <=> UDP-N-acetyl-D-mannosamine (R00420, EC 5.1.3.14). Catalysed by UDP-N-acetylglucosamine 2-epimerase (non-hydrolysing): mnaA (BGLY_4207), BGLY_4504.
D-Glucose 1-phosphate <=> UDP-glucose. UTP + D-Glucose 1-phosphate <=> Diphosphate + UDP-glucose (R00289, EC 2.7.7.9). Catalysed by UTP--glucose-1-phosphate uridylyltransferase: yngB (BGLY_1300), gtaB (BGLY_4208).
N-Acetyl-alpha-D-glucosamine 1-phosphate => UDP-N-acetyl-alpha-D-glucosamine. UTP + N-Acetyl-alpha-D-glucosamine 1-phosphate <=> Diphosphate + UDP-N-acetyl-alpha-D-glucosamine (R00416, EC 2.7.7.23). Catalysed by bifunctional UDP-N-acetylglucosamine pyrophosphorylase / glucosamine-1-phosphate N-acetyltransferase: glmU (BGLY_0058).
